Pathway: Glycerophospholipid metabolism - Macaca fascicularis (crab-eating macaque)
KEGG pathway mcf00564
Organism: Macaca fascicularis (crab-eating macaque) (Eukaryotes > Animals > Mammals > Primates)
The steps and any description are KEGG's general ones. This genome's genes are matched to them by orthology.
Class: Metabolism > Lipid metabolism

Phosphatidylcholine (PC) biosynthesis, choline => PC (module M00090, complete in this genome)
1. Choline => Choline phosphate. ATP + Choline <=> ADP + Choline phosphate (R01021, EC 2.7.1.32). Catalysed by choline/ethanolamine kinase: CHKB (102119315), CHKA (102130779).
2. Choline phosphate => CDP-choline. CTP + Choline phosphate <=> Diphosphate + CDP-choline (R01890, EC 2.7.7.15). Catalysed by choline-phosphate cytidylyltransferase: PCYT1B (102119838), PCYT1A (102138816).
3. CDP-choline => Phosphatidylcholine. CDP-choline + 1,2-Diacyl-sn-glycerol <=> CMP + Phosphatidylcholine (R01321, EC 2.7.8.2). Catalysed by diacylglycerol cholinephosphotransferase: CHPT1 (102122766); choline/ethanolamine phosphotransferase: CEPT1 (101926162).

Phosphatidylcholine (PC) biosynthesis, PE => PC (module M00091, complete in this genome)
1. Phosphatidylethanolamine => Phosphatidyl-N-methylethanolamine. S-Adenosyl-L-methionine + Phosphatidylethanolamine <=> S-Adenosyl-L-homocysteine + Phosphatidyl-N-methylethanolamine (R02056, EC 2.1.1.17). Catalysed by phosphatidylethanolamine/phosphatidyl-N-methylethanolamine N-methyltransferase: PEMT (102139053).
2. Phosphatidyl-N-methylethanolamine => Phosphatidyl-N-dimethylethanolamine. S-Adenosyl-L-methionine + Phosphatidyl-N-methylethanolamine <=> S-Adenosyl-L-homocysteine + Phosphatidyl-N-dimethylethanolamine (R03424, EC 2.1.1.71). Catalysed by phosphatidylethanolamine/phosphatidyl-N-methylethanolamine N-methyltransferase: PEMT.
3. Phosphatidyl-N-dimethylethanolamine => Phosphatidylcholine. S-Adenosyl-L-methionine + Phosphatidyl-N-dimethylethanolamine <=> S-Adenosyl-L-homocysteine + Phosphatidylcholine (R01320, EC 2.1.1.71). Catalysed by phosphatidylethanolamine/phosphatidyl-N-methylethanolamine N-methyltransferase: PEMT.

Phosphatidylethanolamine (PE) biosynthesis, ethanolamine => PE (module M00092, complete in this genome)
1. Ethanolamine => Ethanolamine phosphate. ATP + Ethanolamine <=> ADP + Ethanolamine phosphate (R01468, EC 2.7.1.82). Catalysed by ethanolamine kinase: ETNK2 (101866476), ETNK1 (102145770); choline/ethanolamine kinase: CHKB, CHKA.
2. Ethanolamine phosphate => CDP-ethanolamine. CTP + Ethanolamine phosphate <=> Diphosphate + CDP-ethanolamine (R02038, EC 2.7.7.14). Catalysed by ethanolamine-phosphate cytidylyltransferase: PCYT2 (101866194).
3. CDP-ethanolamine => Phosphatidylethanolamine. CDP-ethanolamine + 1,2-Diacyl-sn-glycerol <=> CMP + Phosphatidylethanolamine (R02057, EC 2.7.8.1). Catalysed by ethanolaminephosphotransferase: SELENOI (102146812); choline/ethanolamine phosphotransferase: CEPT1.

Phosphatidylethanolamine (PE) biosynthesis, PA => PS => PE (module M00093, partly present)
1. Phosphatidate => CDP-diacylglycerol. CTP + Phosphatidate <=> Diphosphate + CDP-diacylglycerol (R01799, EC 2.7.7.41). Catalysed by phosphatidate cytidylyltransferase: CDS1 (101867021), CDS2 (101926794).
2. CDP-diacylglycerol => Phosphatidylserine. Reaction R01800. No gene is listed for this step.
3. Phosphatidylserine => Phosphatidylethanolamine. Phosphatidylserine <=> Phosphatidylethanolamine + CO2 (R02055, EC 4.1.1.65). Catalysed by phosphatidylserine decarboxylase: PISD (102131353).

Further reactions
* Choline => Acetylcholine. Acetyl-CoA + Choline <=> CoA + Acetylcholine (R01023, EC 2.3.1.6). Catalysed by choline O-acetyltransferase: CHAT (102146741).
* Acetylcholine => Choline. Acetylcholine + H2O <=> Choline + Acetate (R01026, EC 3.1.1.7). Catalysed by acetylcholinesterase: ACHE (102143626).
* Choline phosphate => Choline. Choline phosphate + H2O <=> Choline + Orthophosphate (R06871, EC 3.1.3.75). Catalysed by phosphoethanolamine/phosphocholine phosphatase: PHOSPHO1 (102142920).
* Phosphatidylcholine => Phosphatidate. Phosphatidylcholine + H2O <=> Phosphatidate + Choline (R01310, EC 3.1.4.4). Catalysed by phospholipase D1/2: PLD2 (102130012), PLD1 (102132109); phospholipase D3/4: PLD3 (101866889), PLD4 (102145104).
* Phosphatidate => 1,2-Diacyl-sn-glycerol. Phosphatidate + H2O <=> 1,2-Diacyl-sn-glycerol + Orthophosphate (R02239, EC 3.1.3.4). Catalysed by phospholipid phosphatase: PLPP2 (102126222), PLPP3 (102135864), PLPP1 (102145183); phosphatidate phosphatase LPIN: LPIN1 (101926633), LPIN2 (102121328), LPIN3 (102141799); diacylglycerol diphosphate phosphatase / phosphatidate phosphatase: PLPP4 (102139714), PLPP5 (102139823).
* 1,2-Diacyl-sn-glycerol => Phosphatidate. ATP + 1,2-Diacyl-sn-glycerol <=> ADP + Phosphatidate (R02240, EC 2.7.1.107). Catalysed by diacylglycerol kinase (ATP): DGKI (101864933), DGKE (101866529), DGKD (101866552), DGKB (101925552), DGKA (101925692), DGKG (101926600), DGKQ (102126130), DGKK (102132652), DGKH (102134655), DGKZ (102140151).
* Phosphatidylcholine => 1-Acyl-sn-glycero-3-phosphocholine. Phosphatidylcholine + H2O <=> 1-Acyl-sn-glycero-3-phosphocholine + Fatty acid (R01315, EC 3.1.1.4). Catalysed by secretory phospholipase A2: PLA2G12A (102118348), 102120351, PLA2G2C (102130154), PLA2G12B (102131194), PLA2G2F (102131708), PLA2G2D (102132091), PLA2G5 (102132454), 102133993, PLA2G1B (102139488), PLA2G3 (102140858); phospholipase B1, membrane-associated: PLB1 (102133956); cytosolic phospholipase A2: 102142596, PLA2G4A (102143695), PLA2G4E (102143812), PLA2G4D (102144463), PLA2G4F (102146081); calcium-independent phospholipase A2: PLA2G6 (101926332); HRAS-like suppressor 3: PLAAT3 (102116906), PLAAT2 (123566748).
* 1-Acyl-sn-glycero-3-phosphocholine => Phosphatidylcholine. Acyl-CoA + 1-Acyl-sn-glycero-3-phosphocholine <=> CoA + Phosphatidylcholine (R01318, EC 2.3.1.23). Catalysed by lysophosphatidylcholine acyltransferase / lyso-PAF acetyltransferase: LPCAT2 (102125601), LPCAT1 (102143549); lysophospholipid acyltransferase: LPCAT4 (102134967); lysophospholipid acyltransferase 5: LPCAT3 (102135286).
* Phosphatidylcholine => 2-Acyl-sn-glycero-3-phosphocholine. Phosphatidylcholine + H2O <=> 2-Acyl-sn-glycero-3-phosphocholine + Fatty acid (R01316, EC 3.1.1.32). Catalysed by HRAS-like suppressor 3: PLAAT3, PLAAT2.
* Phosphatidylcholine => 1-Acyl-sn-glycero-3-phosphocholine. Phosphatidylcholine + Sterol <=> 1-Acyl-sn-glycero-3-phosphocholine + Steryl ester (R02114, EC 2.3.1.43). Catalysed by lecithin-cholesterol acyltransferase: LCAT (102126888).
* 1-Acyl-sn-glycero-3-phosphocholine => sn-Glycero-3-phosphocholine. 1-Acyl-sn-glycero-3-phosphocholine + H2O <=> sn-Glycero-3-phosphocholine + Fatty acid (R02746, EC 3.1.1.5). Catalysed by lysophospholipase I: LYPLA1 (101865775); lysophospholipase III: 101925346; phospholipase B1, membrane-associated: PLB1; lysophospholipid hydrolase: PNPLA6 (101866488), PNPLA7 (102128346).
* sn-Glycero-3-phosphocholine => sn-Glycerol 3-phosphate + Choline. sn-Glycero-3-phosphocholine + H2O <=> Choline + sn-Glycerol 3-phosphate (R01030, EC 3.1.4.2). Catalysed by glycerophosphocholine phosphodiesterase GPCPD1: GPCPD1 (102119326); glycerophosphocholine phosphodiesterase: GDPD5 (102123435).
* sn-Glycerol 3-phosphate <=> Glycerone phosphate. sn-Glycerol 3-phosphate + NAD+ <=> Glycerone phosphate + NADH + H+ (R00842, EC 1.1.1.8). Catalysed by glycerol-3-phosphate dehydrogenase (NAD+): GPD1 (101865501), GPD1L (102127578).
* Glycerone phosphate => Acylglycerone phosphate. Acyl-CoA + Glycerone phosphate <=> CoA + Acylglycerone phosphate (R01013, EC 2.3.1.42). Catalysed by glyceronephosphate O-acyltransferase: GNPAT (101925593).
* 1-Acyl-sn-glycerol 3-phosphate => Phosphatidate. Phosphatidate + CoA <=> 1-Acyl-sn-glycerol 3-phosphate + Acyl-CoA (R02241, EC 2.3.1.51). Catalysed by lysophosphatidate acyltransferase: AGPAT1 (101865968), AGPAT2 (102135852); lysocardiolipin and lysophospholipid acyltransferase: LCLAT1 (102121522); lysophospholipid acyltransferase 1/2: MBOAT2 (101926575), MBOAT1 (102138753); lysophosphatidic acid acyltransferase / lysophosphatidylinositol acyltransferase: AGPAT4 (101925210), AGPAT3 (102137193); lysophosphatidiate acyltransferase: AGPAT5 (101865703).
* sn-Glycerol 3-phosphate <=> Glycerone phosphate. sn-Glycerol 3-phosphate + FAD <=> Glycerone phosphate + FADH2 (R00848, EC 1.1.5.3). Catalysed by glycerol-3-phosphate dehydrogenase: GPD2 (102127260).
* sn-Glycerol 3-phosphate => 1-Acyl-sn-glycerol 3-phosphate. sn-Glycerol 3-phosphate + Acyl-CoA <=> 1-Acyl-sn-glycerol 3-phosphate + CoA (R00851, EC 2.3.1.15). Catalysed by glycerol-3-phosphate O-acyltransferase 1/2: GPAT2 (102117159), GPAM (102143856); glycerol-3-phosphate O-acyltransferase 3/4: GPAT3 (102117489), GPAT4 (102135738).
* CDP-glycerol => sn-Glycerol 3-phosphate. CDP-glycerol + H2O <=> CMP + sn-Glycerol 3-phosphate (R00855, EC 3.6.1.16). Catalysed by manganese-dependent ADP-ribose/CDP-alcohol diphosphatase: ADPRM (102147209).
* Phosphatidylcholine => Phosphatidylserine. Phosphatidylcholine + L-Serine <=> Phosphatidylserine + Choline (R07377). Catalysed by phosphatidylserine synthase 1: PTDSS1 (102118155).
* Phosphatidylserine => 2-Acyl-sn-glycero-3-phosphoserine. Phosphatidylserine + H2O <=> 2-Acyl-sn-glycero-3-phosphoserine + Fatty acid (R04034, EC 3.1.1.111, 3.1.1.32). Catalysed by phosphatidylserine sn-1 acylhydrolase: PLA1A (102138086); HRAS-like suppressor 3: PLAAT3, PLAAT2.
* 2-Acyl-sn-glycero-3-phosphocholine => sn-Glycero-3-phosphocholine. 2-Acyl-sn-glycero-3-phosphocholine + H2O <=> sn-Glycero-3-phosphocholine + Fatty acid (R02747, EC 3.1.1.5). Catalysed by lysophospholipase II: LYPLA2 (102123716); phospholipase B1, membrane-associated: PLB1; lysophospholipid hydrolase: PNPLA6, PNPLA7.
* Phosphatidylethanolamine => Phosphatidate. Phosphatidylethanolamine + H2O <=> Ethanolamine + Phosphatidate (R02051, EC 3.1.4.4). Catalysed by phospholipase D1/2: PLD2, PLD1; phospholipase D3/4: PLD3, PLD4.
* Phosphatidylethanolamine => Ethanolamine phosphate + 1,2-Diacyl-sn-glycerol. Phosphatidylethanolamine + H2O <=> 1,2-Diacyl-sn-glycerol + Ethanolamine phosphate (R02052, EC 3.1.4.62). Catalysed by sphingomyelin synthase / ceramide phosphoethanolamine synthase / phosphatidylethanolamine phospholipase C: SGMS2 (101867034), SGMS1 (102126212); ceramide phosphoethanolamine synthase / phosphatidylethanolamine phospholipase C: SAMD8 (102125934).
* Ethanolamine phosphate => Acetaldehyde. Ethanolamine phosphate + H2O <=> Acetaldehyde + Ammonia + Orthophosphate (R00748, EC 4.2.3.2). Catalysed by ethanolamine-phosphate phospho-lyase: ETNPPL (102143542).
* Ethanolamine phosphate => Ethanolamine. Ethanolamine phosphate + H2O <=> Ethanolamine + Orthophosphate (R06870, EC 3.1.3.75). Catalysed by phosphoethanolamine/phosphocholine phosphatase: PHOSPHO1.
* Phosphatidylethanolamine => 1-Acyl-sn-glycero-3-phosphoethanolamine. Phosphatidylethanolamine + H2O <=> 1-Acyl-sn-glycero-3-phosphoethanolamine + Fatty acid (R02053, EC 3.1.1.4). Catalysed by secretory phospholipase A2: PLA2G12A, 102120351, PLA2G2C, PLA2G12B, PLA2G2F, PLA2G2D, PLA2G5, 102133993, PLA2G1B, PLA2G3; phospholipase B1, membrane-associated: PLB1; cytosolic phospholipase A2: 102142596, PLA2G4A, PLA2G4E, PLA2G4D, PLA2G4F; calcium-independent phospholipase A2: PLA2G6; HRAS-like suppressor 3: PLAAT3, PLAAT2.
* 1-Acyl-sn-glycero-3-phosphoethanolamine => sn-Glycero-3-phosphoethanolamine. 1-Acyl-sn-glycero-3-phosphoethanolamine + H2O <=> Fatty acid + sn-Glycero-3-phosphoethanolamine (R03416, EC 3.1.1.5). Catalysed by lysophospholipase I: LYPLA1; phospholipase B1, membrane-associated: PLB1; lysophospholipid hydrolase: PNPLA6, PNPLA7.
* sn-Glycero-3-phosphoethanolamine => Ethanolamine + sn-Glycerol 3-phosphate. sn-Glycero-3-phosphoethanolamine + H2O <=> Ethanolamine + sn-Glycerol 3-phosphate (R01470, EC 3.1.4.2). Catalysed by glycerophosphocholine phosphodiesterase GPCPD1: GPCPD1; glycerophosphocholine phosphodiesterase: GDPD5.
* 1-Acyl-sn-glycero-3-phosphoethanolamine => Phosphatidylethanolamine. Phosphatidylethanolamine + CoA <=> 1-Acyl-sn-glycero-3-phosphoethanolamine + Acyl-CoA (R04480, EC 2.3.1.23). Catalysed by lysophospholipid acyltransferase: LPCAT4; lysophospholipid acyltransferase 5: LPCAT3; lysophospholipid acyltransferase 1/2: MBOAT2, MBOAT1.
* Phosphatidylethanolamine => 2-Acyl-sn-glycero-3-phosphoethanolamine. Phosphatidylethanolamine + H2O <=> 2-Acyl-sn-glycero-3-phosphoethanolamine + Fatty acid (R02054, EC 3.1.1.32). Catalysed by HRAS-like suppressor 3: PLAAT3, PLAAT2.
* 2-Acyl-sn-glycero-3-phosphoethanolamine => sn-Glycero-3-phosphoethanolamine. 2-Acyl-sn-glycero-3-phosphoethanolamine + H2O <=> Fatty acid + sn-Glycero-3-phosphoethanolamine (R03417, EC 3.1.1.5). Catalysed by lysophospholipase II: LYPLA2; phospholipase B1, membrane-associated: PLB1; lysophospholipid hydrolase: PNPLA6, PNPLA7.
* Phosphatidylethanolamine => Phosphatidylserine. Phosphatidylethanolamine + L-Serine <=> Phosphatidylserine + Ethanolamine (R07376, EC 2.7.8.29). Catalysed by phosphatidylserine synthase 2: PTDSS2 (102117045).
* CDP-diacylglycerol => Phosphatidylglycerophosphate. CDP-diacylglycerol + sn-Glycerol 3-phosphate <=> CMP + Phosphatidylglycerophosphate (R01801, EC 2.7.8.5). Catalysed by CDP-diacylglycerol---glycerol-3-phosphate 3-phosphatidyltransferase: PGS1 (101866331).
* CDP-diacylglycerol + Phosphatidylglycerol => Cardiolipin. Phosphatidylglycerol + CDP-diacylglycerol <=> Cardiolipin + CMP (R02030, EC 2.7.8.41). Catalysed by cardiolipin synthase (CMP-forming): CRLS1 (101925836).
* Monolysocardiolipin => Cardiolipin. Acyl-CoA + Monolysocardiolipin <=> CoA + Cardiolipin (R09037, EC 2.3.1.-). Catalysed by monolysocardiolipin acyltransferase: TAFAZZIN (102140656); lysocardiolipin and lysophospholipid acyltransferase: LCLAT1.
* CDP-diacylglycerol => 1-Phosphatidyl-D-myo-inositol. CDP-diacylglycerol + myo-Inositol <=> CMP + 1-Phosphatidyl-D-myo-inositol (R01802, EC 2.7.8.11). Catalysed by CDP-diacylglycerol--inositol 3-phosphatidyltransferase: CDIPT (102125964).
* 1-Acylglycerophosphoinositol => 1-Phosphatidyl-D-myo-inositol. Acyl-CoA + 1-Acylglycerophosphoinositol <=> CoA + 1-Phosphatidyl-D-myo-inositol (R09034, EC 2.3.1.-). Catalysed by lysocardiolipin and lysophospholipid acyltransferase: LCLAT1; lysophospholipid acyltransferase 7: MBOAT7 (101866431); lysophosphatidic acid acyltransferase / lysophosphatidylinositol acyltransferase: AGPAT4, AGPAT3.
* 1-Acyl-sn-glycero-3-phosphoserine => Phosphatidylserine. Acyl-CoA + 1-Acyl-sn-glycero-3-phosphoserine <=> CoA + Phosphatidylserine (R09035, EC 2.3.1.-). Catalysed by lysophospholipid acyltransferase: LPCAT4; lysophospholipid acyltransferase 5: LPCAT3; lysophospholipid acyltransferase 1/2: MBOAT2, MBOAT1.
* 1-Acyl-sn-glycero-3-phosphoglycerol => Phosphatidylglycerol. Acyl-CoA + 1-Acyl-sn-glycero-3-phosphoglycerol <=> CoA + Phosphatidylglycerol (R09036, EC 2.3.1.-). Catalysed by lysophosphatidylcholine acyltransferase / lyso-PAF acetyltransferase: LPCAT2, LPCAT1; lysophospholipid acyltransferase: LPCAT4; lysocardiolipin and lysophospholipid acyltransferase: LCLAT1; lysophosphatidylglycerol acyltransferase 1: LPGAT1 (102115662).

Compounds on the reference map, across all species
Acyl-CoA; L-Serine; Acetaldehyde; sn-Glycerol 3-phosphate; Glycerone phosphate; Choline; Phosphatidylcholine; Ethanolamine; CDP-diacylglycerol; CDP-choline; Phosphatidylglycerol; Ethanolamine phosphate; Phosphatidylethanolamine; Phosphatidate; CDP-glycerol; CDP-ethanolamine; Choline phosphate; sn-Glycerol 1-phosphate; 1,2-Diacyl-sn-glycerol; sn-Glycero-3-phosphocholine; 1-Acyl-sn-glycerol 3-phosphate; 1-Phosphatidyl-D-myo-inositol; N-Methylethanolamine phosphate; sn-Glycero-3-phosphoethanolamine; Phosphatidyl-N-methylethanolamine; Acetylcholine; Phosphatidylserine; Acylglycerone phosphate; 1-Acylglycerophosphoinositol; L-Serine-phosphoethanolamine; Phosphatidylglycerophosphate; 2-Acyl-sn-glycerol 3-phosphate; 1-Acyl-sn-glycero-3-phosphocholine; 2-Acyl-sn-glycero-3-phosphocholine; Phosphatidyl-N-dimethylethanolamine; 1-Acyl-sn-glycero-3-phosphoethanolamine; 3-(O-Geranylgeranyl)-sn-glycerol 1-phosphate; 2,3-Bis-(O-geranylgeranyl)-sn-glycerol 1-phosphate; 2-Acyl-sn-glycero-3-phosphoethanolamine; 2-Acyl-sn-glycero-3-phosphoserine; Aminoacyl-phosphatidylglycerol; Cardiolipin; Triethanolamine; Diethanolamine; Phosphodimethylethanolamine; CDP-2,3-bis-(O-geranylgeranyl)-sn-glycerol; 1-Acyl-sn-glycero-3-phosphoserine; 1-Acyl-sn-glycero-3-phosphoglycerol; Monolysocardiolipin; Diacylglycerylhomoserine; Diacylglyceryl-N,N,N-trimethylhomoserine; 2,3-Bis-(O-geranylgeranyl)-sn-glycero-1-phospho-L-serine; 2,3-Bis-(O-phytanyl)-sn-glycerol 1-phosphate; Heptaprenylglyceryl phosphate; Heptaprenylglycerol; Diacetylheptaprenylglycerol

Modules complete in this genome
* Phosphatidylcholine (PC) biosynthesis, choline => PC (M00090)
* Phosphatidylcholine (PC) biosynthesis, PE => PC (M00091)
* Phosphatidylethanolamine (PE) biosynthesis, ethanolamine => PE (M00092)

Related pathways
* Glycolysis / Gluconeogenesis; Glycine, serine and threonine metabolism; Glycerolipid metabolism; Inositol phosphate metabolism; Glycosylphosphatidylinositol (GPI)-anchor biosynthesis; Ether lipid metabolism; Pyruvate metabolism

References
* Racenis PV et al. The acyl dihydroxyacetone phosphate pathway enzymes for glycerolipid biosynthesis are present in the yeast Saccharomyces cerevisiae. J Bacteriol 174:5702-10 (1992) PMID:1512203
* Taniyama Y et al. Cloning and expression of a novel lysophospholipase which structurally resembles lecithin cholesterol acyltransferase. Biochem Biophys Res Commun 257:50-6 (1999) doi:10.1006/bbrc.1999.0411
* Athenstaedt K and Daum G. Phosphatidic acid, a key intermediate in lipid metabolism. Eur J Biochem 266:1-16 (1999) doi:10.1046/j.1432-1327.1999.00822.x
* Shields DJ et al. Membrane topography of human phosphatidylethanolamine N-methyltransferase. J Biol Chem 278:2956-62 (2003) doi:10.1074/jbc.M210904200
* Martinez-Morales F et al. Pathways for phosphatidylcholine biosynthesis in bacteria. Microbiology 149:3461-71 (2003) doi:10.1099/mic.0.26522-0
* Burgermeister M et al. Contribution of different pathways to the supply of phosphatidylethanolamine and phosphatidylcholine to mitochondrial membranes of the yeast Saccharomyces cerevisiae. Biochim Biophys Acta 1686:161-8 (2004) doi:10.1016/j.bbalip.2004.09.007
* Hsu L et al. Isolation and characterization of Escherichia coli K-12 mutants lacking both 2-acyl-glycerophosphoethanolamine acyltransferase and acyl-acyl carrier protein synthetase activity. J Biol Chem 266:13783-8 (1991) PMID:1649829
* Stone SJ and Vance JE. Phosphatidylserine synthase-1 and -2 are localized to mitochondria-associated membranes. J Biol Chem 275:34534-40 (2000) doi:10.1074/jbc.M002865200
